Organism: Caldisericum exile AZM16c01, genome GCF_000284335.1 (Other_Bacteria); 2 of 4 orthologous groups of one pathway present.

- SerA, Phosphoglycerate dehydrogenase (COG0111; EC 1.1.1.95): CSE_RS06555 (WP_014453854.1, 327 aa)
  (2R)-3-phosphoglycerate + NAD(+) = 3-phosphooxypyruvate + NADH + H(+)
- GlyA, Glycine/serine hydroxymethyltransferase (COG0112; EC 2.1.2.1): CSE_RS03585 (WP_041726397.1, 408 aa)
  (6R)-5,10-methylene-5,6,7,8-tetrahydrofolate + glycine + H2O = (6S)-5,6,7,8-tetrahydrofolate + L-serine
Not found in this genome: SerC (COG1932), SerB (COG0560)

Pathway or system: Serine biosynthesis.
